A KEGG organism pathway
Organism: Planococcus shixiaomingii (Prokaryotes > Bacteria > Bacilli > Planococcus)
Genes are placed on KEGG's reference pathway by orthology. The organism may not use every step.
Only part of this genome's gene assignments is listed here.

[Reactions]
Acetyl-CoA => Malonyl-CoA. ATP + Acetyl-CoA + HCO3- <=> ADP + Orthophosphate + Malonyl-CoA (R00742, EC 6.4.1.2). Catalysed by acetyl-CoA carboxylase, biotin carboxylase subunit: accC (QWY21_08600), QWY21_13150; acetyl-CoA carboxylase carboxyl transferase subunit alpha: accA (QWY21_07405); acetyl-CoA carboxylase carboxyl transferase subunit beta: accD (QWY21_07400).
(S)-Methylmalonyl-CoA => (R)-Methylmalonyl-CoA. (R)-Methylmalonyl-CoA <=> (S)-Methylmalonyl-CoA (R02765, EC 5.1.99.1). Catalysed by methylmalonyl-CoA/ethylmalonyl-CoA epimerase: mce (QWY21_08740).
(R)-Methylmalonyl-CoA <=> Succinyl-CoA (R00833, EC 5.4.99.2). Catalysed by methylmalonyl-CoA mutase: QWY21_08710, scpA (QWY21_08715).
Succinate <=> Fumarate. Quinone + Succinate <=> Hydroquinone + Fumarate (R02164, EC 1.3.5.1). Catalysed by succinate dehydrogenase flavoprotein subunit: sdhA (QWY21_07670); succinate dehydrogenase iron-sulfur subunit: sdhB (QWY21_07675).
Fumarate <=> (S)-Malate. (S)-Malate <=> Fumarate + H2O (R01082, EC 4.2.1.2). Catalysed by fumarate hydratase, class II: fumC (QWY21_02160).
Acetoacetyl-CoA => Acetyl-CoA. 2 Acetyl-CoA <=> CoA + Acetoacetyl-CoA (R00238, EC 2.3.1.9). Catalysed by acetyl-CoA C-acetyltransferase: QWY21_12210, QWY21_15715.
Pyruvate => Oxaloacetate. ATP + Pyruvate + HCO3- <=> ADP + Orthophosphate + Oxaloacetate (R00344, EC 6.4.1.1). Catalysed by pyruvate carboxylase: pyc (QWY21_13270).
Succinate => Succinyl-CoA. ATP + Succinate + CoA <=> ADP + Orthophosphate + Succinyl-CoA (R00405, EC 6.2.1.5). Catalysed by succinyl-CoA synthetase alpha subunit: sucD (QWY21_12715); succinyl-CoA synthetase beta subunit: sucC (QWY21_12720).
2-Oxoglutarate => Isocitrate. Isocitrate + NADP+ <=> 2-Oxoglutarate + CO2 + NADPH + H+ (R00267, EC 1.1.1.42). Catalysed by isocitrate dehydrogenase: icd (QWY21_07430).
Isocitrate => cis-Aconitate. Isocitrate <=> cis-Aconitate + H2O (R01900, EC 4.2.1.3). Catalysed by aconitate hydratase A / 2-methylisocitrate dehydratase: acnA (QWY21_08885).
cis-Aconitate => Citrate. Citrate <=> cis-Aconitate + H2O (R01325, EC 4.2.1.3). Catalysed by aconitate hydratase A / 2-methylisocitrate dehydratase: acnA.
Formate + Tetrahydrofolate => 10-Formyltetrahydrofolate. Tetrahydrofolate + Formate + ATP <=> ADP + Orthophosphate + 10-Formyltetrahydrofolate (R00943, EC 6.3.4.3). Catalysed by formate--tetrahydrofolate ligase: QWY21_01565.
10-Formyltetrahydrofolate => 5,10-Methenyltetrahydrofolate. 5,10-Methenyltetrahydrofolate + H2O <=> 10-Formyltetrahydrofolate + H+ (R01655, EC 3.5.4.9). Catalysed by methylenetetrahydrofolate dehydrogenase (NADP+) / methenyltetrahydrofolate cyclohydrolase: folD (QWY21_08615).
5,10-Methenyltetrahydrofolate => 5,10-Methylenetetrahydrofolate. 5,10-Methylenetetrahydrofolate + NADP+ <=> 5,10-Methenyltetrahydrofolate + NADPH (R01220, EC 1.5.1.5). Catalysed by methylenetetrahydrofolate dehydrogenase (NADP+) / methenyltetrahydrofolate cyclohydrolase: folD.
Acetate => Acetyl-CoA. ATP + Acetate + CoA <=> AMP + Diphosphate + Acetyl-CoA (R00235, EC 6.2.1.1). Catalysed by acetyl-CoA synthetase: acsA (QWY21_07170), QWY21_07235.

This pathway is Carbon fixation pathways in prokaryotes - Planococcus shixiaomingii.
KEGG pathway pshx00720
Class: Metabolism > Energy metabolism
